Transport, Outer Membrane in Alkaliphilus peptidifermentans DSM 18978
Subsystem of EMBL GEMs Alkaliphilus peptidifermentans DSM 18978, a genome-scale metabolic model of Alkaliphilus peptidifermentans DSM 18978. It holds 12 reactions and 2 genes.
The model file names no subsystems; reactions are grouped by the subsystem or pathway that their identifiers have in BiGG, VMH, KEGG or MetaCyc, so a group may be only a fragment of its pathway.

1. 3-methylbutanoic acid transport via diffusion (extracellular to periplasm) (3MBtex)
   3-Methylbutanoic acid [extracellular space] <=> 3-Methylbutanoic acid [periplasm]
   Genes: WP_091540469.1

2. 4-Hydroxybenzoate transport (extracellular) (4HBZtex)
   4-Hydroxybenzoate [extracellular space] <=> 4-Hydroxybenzoate [periplasm]
   Genes: WP_091540469.1

3. Butanol transport via diffusion (extracellular to periplasm) (BTOHtex)
   Butanol [extracellular space] <=> Butanol [periplasm]
   Genes: WP_091540469.1

4. Catechol transport via diffusion  extracellular to periplasm (CATECHOLtex)
   Catechol [extracellular space] <=> Catechol [periplasm]

5. Fe-enterobactin transport via ton system (extracellular) (FEENTERtonex)
   Fe-enterobactin [extracellular space] + H+ [periplasm] => H+ [cytosol] + Fe-enterobactin [periplasm]

6. Guanine transport via diffusion (extracellular to periplasm) (GUAtex)
   Guanine [extracellular space] <=> Guanine [periplasm]
   Genes: WP_091540469.1

7. 4-hydroxyphenylacetate transport via diffusion (extracellular to periplasm) (HPAtex)
   4-Hydroxyphenylacetate [extracellular space] <=> 4-Hydroxyphenylacetate [periplasm]
   Genes: WP_091541525.1

8. MaltoseMaltotriose transport via diffusion (extracellular to periplasm) irreversible (MALTtexi)
   Maltose [extracellular space] => Maltose [periplasm]

9. Nitrogen exchange, diffusion (extra-organism to periplasm) (N2tex)
   Nitrogen [extracellular space] <=> Nitrogen [periplasm]
   Genes: WP_091540469.1

10. Oxalate:Formate antiporter (extracellular to periplasm) (OXFOtex)
   Oxalate [extracellular space] <=> Oxalate [periplasm]
   Genes: WP_091540469.1

11. Salmochelin S4 Fe III transport via ton system extracellular (SALCHS4FEtonex)
   H+ [periplasm] + Salmochelin-S4-Fe-III [extracellular space] => H+ [cytosol] + Salmochelin-S4-Fe-III [periplasm]

12. Toluene  outer membrane porin transport (TOLtex)
   Toluene [extracellular space] <=> Toluene [periplasm]
   Genes: WP_091540469.1

Genes: WP_091540469.1, WP_091541525.1